AGORA2 Odoribacter splanchnicus ERR1204067: Folate metabolism
Organism: Odoribacter splanchnicus ERR1204067
23 reactions and 23 genes.
Reactions are grouped by the subsystem they have in other AGORA2 strains.

reaction | equation | compartment | EC | gene rule | PMID
4-amino-4-deoxychorismate synthase | chorismate + L-glutamine => 4-amino-4-deoxychorismate + L-glutamate | cytoplasm | 2.6.1.85 | ERR1204067.contigs.RAST.CDS.1458 or ERR1204067.contigs.RAST.CDS.1848 or ERR1204067.contigs.RAST.CDS.1457 | -
4-aminobenzoate synthase | 4-amino-4-deoxychorismate => 4-Aminobenzoate + H+ + Pyruvate | cytoplasm | 4.1.3.38 | ERR1204067.contigs.RAST.CDS.1456 | -
dihydropteroate synthase | 2-Amino-4-hydroxy-6-hydroxymethyl-7,8-dihydropteridine + 4-Aminobenzoate => Dihydropteroate + H2O | cytoplasm | 2.5.1.15 | ERR1204067.contigs.RAST.CDS.1989 | -
dihydrofolate synthase | ATP + Dihydropteroate + L-glutamate => ADP + 7,8-Dihydrofolate + H+ + phosphate | cytoplasm | 6.3.2.12 | ERR1204067.contigs.RAST.CDS.3042 and ERR1204067.contigs.RAST.CDS.3042 | -
dihydrofolate reductase | 7,8-Dihydrofolate + NADP+ <=> Folate + NADPH | cytoplasm | 1.5.1.3 | ERR1204067.contigs.RAST.CDS.2978 or ERR1204067.contigs.RAST.CDS.857 | -
Dihydrofolate Reductase | 7,8-Dihydrofolate + H+ + NADPH <=> NADP+ + 5,6,7,8-Tetrahydrofolate | cytoplasm | 1.5.1.3 | ERR1204067.contigs.RAST.CDS.2978 or ERR1204067.contigs.RAST.CDS.857 | -
TetrahydrofolateL-glutamate gamma-ligase (ADP-forming) | ATP + L-glutamate + 5,6,7,8-Tetrahydrofolate => ADP + H+ + phosphate + Tetrahydrofolyl-[Glu](2) | cytoplasm | 6.3.2.17 | ERR1204067.contigs.RAST.CDS.3042 and ERR1204067.contigs.RAST.CDS.3042 | -
Formate-Tetrahydrofolate Ligase | ATP + Formate + 5,6,7,8-Tetrahydrofolate => 10-Formyltetrahydrofolate + ADP + phosphate | cytoplasm | 6.3.2.17 | ERR1204067.contigs.RAST.CDS.1037 | -
Folylpolyglutamate Synthetase (10Fthf) | 10-Formyltetrahydrofolate + ATP + 4 L-glutamate => 10-formyltetrahydrofolate-[Glu](5) + ADP + 3 H2O + H+ + phosphate | cytoplasm | 6.3.2.17 | ERR1204067.contigs.RAST.CDS.3042 and ERR1204067.contigs.RAST.CDS.3042 | -
Methenyltetrahydrofolate Cyclohydrolase | H2O + 5,10-Methenyltetrahydrofolate <=> 10-Formyltetrahydrofolate + H+ | cytoplasm | 3.5.4.9 | ERR1204067.contigs.RAST.CDS.1037 or ((ERR1204067.contigs.RAST.CDS.1853 or ERR1204067.contigs.RAST.CDS.1081) and (ERR1204067.contigs.RAST.CDS.1853 or ERR1204067.contigs.RAST.CDS.1081)) | -
Glutamate formiminotransferase (EC 2.1.2.5) @ Glutamate formyltransferase | 5-Formiminotetrahydrofolate + L-glutamate <=> N-Formimidoyl-L-glutamate + H+ + 5,6,7,8-Tetrahydrofolate | cytoplasm | 2.1.2.5 | ERR1204067.contigs.RAST.CDS.1012 | -
dihydropteroate synthase | 2-Amino-4-hydroxy-6-hydroxymethyl-7,8-dihydropteridine diphosphate + 4-Aminobenzoate => Dihydropteroate + Diphosphate | cytoplasm | 2.5.1.15 | ERR1204067.contigs.RAST.CDS.1989 | -
alkaline phosphatase (Dihydroneopterin) | 7,8-dihydroneopterin 3-triphosphate(4-) + 3 H2O => Dihydroneopterin + 2 H+ + 3 phosphate | cytoplasm | 3.1.3.1 | ERR1204067.contigs.RAST.CDS.3864 or ERR1204067.contigs.RAST.CDS.3204 or ERR1204067.contigs.RAST.CDS.2791 or ERR1204067.contigs.RAST.CDS.3202 or ERR1204067.contigs.RAST.CDS.1214 | -
dihydroneopterin aldolase | Dihydroneopterin => 2-Amino-4-hydroxy-6-hydroxymethyl-7,8-dihydropteridine + glycolaldehyde | cytoplasm | 4.1.2.25 | ERR1204067.contigs.RAST.CDS.683 | -
2-amino-4-hydroxy-6-hydroxymethyldihydropteridine diphosphokinase | 2-Amino-4-hydroxy-6-hydroxymethyl-7,8-dihydropteridine + ATP => 2-Amino-4-hydroxy-6-hydroxymethyl-7,8-dihydropteridine diphosphate + AMP + H+ | cytoplasm | 2.7.6.3 | ERR1204067.contigs.RAST.CDS.3416 | -
Meso-diaminopimelate D-dehydrogenase | meso-2,6-Diaminoheptanedioate + H2O + NADP+ <=> H+ + L-2-Amino-6-oxopimelate + NADPH + Ammonium | cytoplasm | 1.4.1.16 | ERR1204067.contigs.RAST.CDS.496 | -
5-Formethyltetrahydrofolate Cyclo-Ligase | 5-formyltetrahydrofolate(2-) + ATP => ADP + 5,10-Methenyltetrahydrofolate + phosphate | cytoplasm | 6.3.3.2 | ERR1204067.contigs.RAST.CDS.1742 | -
Methylenetetrahydrofolate Dehydrogenase (NADP) | 5,10-Methylenetetrahydrofolate + NADP+ <=> 5,10-Methenyltetrahydrofolate + NADPH | cytoplasm | 1.5.1.5 | (ERR1204067.contigs.RAST.CDS.1853 or ERR1204067.contigs.RAST.CDS.1081) and (ERR1204067.contigs.RAST.CDS.1081 or ERR1204067.contigs.RAST.CDS.1853) | -
methylenetetrahydrofolate reductase NADPH2 | 5-Methyltetrahydrofolate + NADP+ <=> 2 H+ + 5,10-Methylenetetrahydrofolate + NADPH | cytoplasm | 1.5.1.20 | ERR1204067.contigs.RAST.CDS.463 | -
GTP 7, 8-8, 9-Dihydrolase | GTP + H2O => Formamidopyrimidine nucleoside triphosphate | cytoplasm | 3.5.4.16 | ERR1204067.contigs.RAST.CDS.3011 | -
Formamidopyrimidine Nucleoside Triphosphate 7, 8-8, 9-Dihydrolase | Formamidopyrimidine nucleoside triphosphate + H2O => 2,5-Diaminopyrimidine nucleoside triphosphate + Formate + H+ | cytoplasm | 3.5.4.16 | ERR1204067.contigs.RAST.CDS.3011 | -
GTP 7, 8-8, 9-Dihydrolase | 2,5-Diaminopyrimidine nucleoside triphosphate => 2,5-Diamino-6-(5-triphosphoryl-3,4-trihydroxy-2-oxopentyl)- amino-4-oxopyrimidine | cytoplasm | 3.5.4.16 | ERR1204067.contigs.RAST.CDS.3011 | -
2-Amino-4-Hydroxy-6- (Erythro-1, 2, 3-Trihydroxypropyl) Dihydropteridine Triphosphate 7, 8-8, 9-Dihydrolase | 7,8-dihydroneopterin 3-triphosphate(4-) + H2O => 2,5-Diamino-6-(5-triphosphoryl-3,4-trihydroxy-2-oxopentyl)- amino-4-oxopyrimidine | cytoplasm | 3.5.4.16 | ERR1204067.contigs.RAST.CDS.3011 | -

Genes: ERR1204067.contigs.RAST.CDS.1456, ERR1204067.contigs.RAST.CDS.1458, ERR1204067.contigs.RAST.CDS.1848, ERR1204067.contigs.RAST.CDS.1457, ERR1204067.contigs.RAST.CDS.3864, ERR1204067.contigs.RAST.CDS.3204, ERR1204067.contigs.RAST.CDS.2791, ERR1204067.contigs.RAST.CDS.3202, ERR1204067.contigs.RAST.CDS.1214, ERR1204067.contigs.RAST.CDS.496, ERR1204067.contigs.RAST.CDS.2978, ERR1204067.contigs.RAST.CDS.857, ERR1204067.contigs.RAST.CDS.3042, ERR1204067.contigs.RAST.CDS.683, ERR1204067.contigs.RAST.CDS.1989, ERR1204067.contigs.RAST.CDS.1742, ERR1204067.contigs.RAST.CDS.1037, ERR1204067.contigs.RAST.CDS.1012, ERR1204067.contigs.RAST.CDS.3416, ERR1204067.contigs.RAST.CDS.463, ERR1204067.contigs.RAST.CDS.1853, ERR1204067.contigs.RAST.CDS.1081, ERR1204067.contigs.RAST.CDS.3011